# Carbapenem biosynthesis - Kluyvera ascorbata
KEGG pathway kas00332
Organism: Kluyvera ascorbata (Prokaryotes > Bacteria > Enterobacteria > Kluyvera)
The steps and any description are KEGG's general ones. This genome's genes are matched to them by orthology.
Class: Metabolism > Biosynthesis of other secondary metabolites

Reactions
L-Glutamate => L-Glutamyl 5-phosphate. ATP + L-Glutamate <=> ADP + L-Glutamyl 5-phosphate (R00239, EC 2.7.2.11). Catalysed by glutamate 5-kinase: proB (KATP_36380).
L-Glutamyl 5-phosphate => L-Glutamate 5-semialdehyde. L-Glutamate 5-semialdehyde + Orthophosphate + NADP+ <=> L-Glutamyl 5-phosphate + NADPH + H+ (R03313, EC 1.2.1.41). Catalysed by glutamate-5-semialdehyde dehydrogenase: proA (KATP_36370).
